Peptidoglycan biosynthesis in Rhizobium oryziradicis

Class: Cell wall biogenesis. Proteins placed by automatic annotation (unreviewed entries).

Member: D-alanine--D-alanine ligase (EC 6.3.2.4). Genes: ddl (BJF95_08285, A0A1Q8ZR28)
  2 D-alanine + ATP = D-alanyl-D-alanine + ADP + phosphate + H(+) [RHEA:11224]
Member: UDP-N-acetylmuramate dehydrogenase (EC 1.3.1.98). Genes: murB (BJF95_08275, A0A1Q8ZQZ8)
  UDP-N-acetyl-alpha-D-muramate + NADP(+) = UDP-N-acetyl-3-O-(1-carboxyvinyl)-alpha-D-glucosamine + NADPH + H(+) [RHEA:12248]
Member: glutamate racemase (EC 5.1.1.3). Genes: murI (BJF95_20955, A0A1Q8ZPI0)
  L-glutamate = D-glutamate [RHEA:12813]
Member: UDP-N-acetylmuramoyl-L-alanine--D-glutamate ligase (EC 6.3.2.9). Genes: murD (BJF95_08255, A0A1Q8ZRB4)
  UDP-N-acetyl-alpha-D-muramoyl-L-alanine + D-glutamate + ATP = UDP-N-acetyl-alpha-D-muramoyl-L-alanyl-D-glutamate + ADP + phosphate + H(+) [RHEA:16429]
Member: UDP-N-acetylglucosamine 1-carboxyvinyltransferase (EC 2.5.1.7). Genes: murA (BJF95_12115, A0A1Q8ZUZ4)
  phosphoenolpyruvate + UDP-N-acetyl-alpha-D-glucosamine = UDP-N-acetyl-3-O-(1-carboxyvinyl)-alpha-D-glucosamine + phosphate [RHEA:18681]
Member: UDP-N-acetylmuramate--L-alanine ligase (EC 6.3.2.8). Genes: murC (BJF95_08270, A0A1Q8ZR07)
  UDP-N-acetyl-alpha-D-muramate + L-alanine + ATP = UDP-N-acetyl-alpha-D-muramoyl-L-alanine + ADP + phosphate + H(+) [RHEA:23372]
Member: UDP-N-acetylmuramoyl-L-alanyl-D-glutamate--2,6-diaminopimelate ligase (EC 6.3.2.13). Genes: murE (BJF95_08240, A0A1Q8ZR15)
  UDP-N-acetyl-alpha-D-muramoyl-L-alanyl-D-glutamate + meso-2,6-diaminopimelate + ATP = UDP-N-acetyl-alpha-D-muramoyl-L-alanyl-gamma-D-glutamyl-meso-2,6-diaminopimelate + ADP + phosphate + H(+) [RHEA:23676]
Member: peptidoglycan glycosyltransferase (EC 2.4.99.28). Genes: mtgA (BJF95_00500, A0A1Q8ZMH9), BJF95_20510 (A0A1Q8ZN19), BJF95_18040 (A0A1Q8ZT06), BJF95_16025 (A0A1Q8ZX42), BJF95_14435 (A0A1Q8ZXQ1)
  [GlcNAc-(1->4)-Mur2Ac(oyl-L-Ala-gamma-D-Glu-L-Lys-D-Ala-D-Ala)](n)-di-trans,octa-cis-undecaprenyl diphosphate + beta-D-GlcNAc-(1->4)-Mur2Ac(oyl-L-Ala-gamma-D-Glu-L-Lys-D-Ala-D-Ala)-di-trans,octa-cis-undecaprenyl diphosphate = [GlcNAc-(1->4)-Mur2Ac(oyl-L-Ala-gamma-D-Glu-L-Lys-D-Ala-D-Ala)](n+1)-di-trans,octa-cis-undecaprenyl diphosphate + di-trans,octa-cis-undecaprenyl diphosphate + H(+) [RHEA:23708]
Member: UDP-N-acetylmuramoyl-tripeptide--D-alanyl-D-alanine ligase (EC 6.3.2.10). Genes: murF (BJF95_08245, A0A1Q8ZR70)
  D-alanyl-D-alanine + UDP-N-acetyl-alpha-D-muramoyl-L-alanyl-gamma-D-glutamyl-meso-2,6-diaminopimelate + ATP = UDP-N-acetyl-alpha-D-muramoyl-L-alanyl-gamma-D-glutamyl-meso-2,6-diaminopimeloyl-D-alanyl-D-alanine + ADP + phosphate + H(+) [RHEA:28374]
Member: phospho-N-acetylmuramoyl-pentapeptide-transferase (EC 2.7.8.13). Genes: mraY (BJF95_08250, A0A1Q8ZR12)
  UDP-N-acetyl-alpha-D-muramoyl-L-alanyl-gamma-D-glutamyl-meso-2,6-diaminopimeloyl-D-alanyl-D-alanine + di-trans,octa-cis-undecaprenyl phosphate = di-trans,octa-cis-undecaprenyl diphospho-N-acetyl-alpha-D-muramoyl-L-alanyl-D-glutamyl-meso-2,6-diaminopimeloyl-D-alanyl-D-alanine + UMP [RHEA:28386]
Member: undecaprenyldiphospho-muramoylpentapeptide beta-N-acetylglucosaminyltransferase (EC 2.4.1.227). Genes: murG (BJF95_08265, A0A1Q8ZRE2)
  di-trans,octa-cis-undecaprenyl diphospho-N-acetyl-alpha-D-muramoyl-L-alanyl-D-glutamyl-meso-2,6-diaminopimeloyl-D-alanyl-D-alanine + UDP-N-acetyl-alpha-D-glucosamine = di-trans,octa-cis-undecaprenyl diphospho-[N-acetyl-alpha-D-glucosaminyl-(1->4)]-N-acetyl-alpha-D-muramoyl-L-alanyl-D-glutamyl-meso-2,6-diaminopimeloyl-D-alanyl-D-alanine + UDP + H(+) [RHEA:31227]
Other members. Genes: BJF95_00035 (A0A1Q8ZLF1), BJF95_01635 (A0A1Q8ZMF5), BJF95_19880 (A0A1Q8ZMQ1), BJF95_20300 (A0A1Q8ZNE4), BJF95_21325 (A0A1Q8ZNV5), BJF95_22220 (A0A1Q8ZPK7), BJF95_08075 (A0A1Q8ZS79), murJ (BJF95_17595, A0A1Q8ZST8), BJF95_10180 (A0A1Q8ZTX6), BJF95_10175 (A0A1Q8ZV13), BJF95_02755 (A0A1Q8ZVJ0), BJF95_02760 (A0A1Q8ZW17), BJF95_14155 (A0A1Q8ZXK9)
